Organism: Oryza sativa ssp. indica
Source: MapMan bin assignment (PLAZA 5.0)

Genes assigned to this bin (1):
- OsR498G0306761200.01

MapMan bin: Nucleotide metabolism > deoxynucleotides > catabolism > deoxyuridine triphosphatase (DUT)
Identifier: 6.3.3.2
Parent bin: Nucleotide metabolism > deoxynucleotides > catabolism
